MapMan bin: RNA biosynthesis > organelle machineries > RNA polymerase activities > plastid-encoded RNA polymerase (PEP) complex > core components > RpoC2 core component
Species: Cyanidioschyzon merolae
Database: MapMan bin assignment (Mercator4 X4, Ensembl Plants 39)
Identifier: 15.9.1.2.1.4
Parent bin: RNA biosynthesis > organelle machineries > RNA polymerase activities > plastid-encoded RNA polymerase (PEP) complex > core components

Genes assigned to this bin (1):
- rpoC (DNA-directed RNA polymerase beta' chain)
